Ubiquinone and other terpenoid-quinone biosynthesis in Desulfovibrio piger ATCC 29098
Subsystem of AGORA2 Desulfovibrio piger ATCC 29098, a genome-scale metabolic model of Desulfovibrio piger ATCC 29098, version 2.01. It holds 11 reactions and 9 genes.

- 4-hydroxybenzoate + Pyruvate ⇌ chorismate in the cytosol. 4-hydroxybenzoate:pyruvate ligase, reversible, no gene assigned.
- chorismate → 3-[(1-Carboxyvinyl)oxy]benzoate + Water in the cytosol. Chorismate dehydratase, encoded by 411464.8.2050.peg.
- 3-[(1-Carboxyvinyl)oxy]benzoate + S-Adenosyl-L-methionine + Water → 6-Amino-6-deoxyfutalosine + Bicarbonate + L-methionine in the cytosol. Aminodeoxyfutalosine synthase, encoded by 411464.8.2054.peg.
- 6-Amino-6-deoxyfutalosine + Water → Futalosinate + Ammonium in the cytosol. Aminodeoxyfutalosine deaminase, encoded by 411464.8.2319.peg.
- Futalosinate + Water → Dehypoxanthine futalosinate + Hypoxanthine in the cytosol. Futalosine hydrolase, encoded by 411464.8.2319.peg.
- S-Adenosyl-L-methionine + Dehypoxanthine futalosinate → Cyclic dehypoxanthine futalosine + 5-Deoxyadenosine + proton + L-methionine in the cytosol. Dehypoxanthine futalosine:S-adenosyl-L-methionine oxidoreductase (cyclizing), encoded by 411464.8.2053.peg.
- Cyclic dehypoxanthine futalosine → 1,4-dihydroxy-6-naphthoate + D-Glyceraldehyde in the cytosol. 1,4-dihydroxy-6-naphthoate synthase (predicted reaction), encoded by 411464.8.2055.peg.
- 1,4-dihydroxy-6-naphthoate + proton + all-trans-Octaprenyl diphosphate → 2-Demethylmenaquinol 8 + Carbon dioxide + Diphosphate in the cytosol. 1,4-dihydroxy-6-naphthoate octaprenyltransferase (predicted reaction), encoded by 411464.8.1208.peg or 411464.8.2008.peg.
- 6-Amino-6-deoxyfutalosine + Water → Adenine + Dehypoxanthine futalosinate + proton in the cytosol. Aminodeoxyfutalosine nucleosidase, encoded by 411464.8.2319.peg.
- 2-Demethylmenaquinone 8 + S-Adenosyl-L-methionine ⇌ S-Adenosyl-L-homocysteine + proton + Menaquinone 8 in the cytosol. S-adenosylmethione:2-demthylmenaquinone methyltransferase (menaquinone 8), encoded by 411464.8.2322.peg.
- S-Adenosyl-L-methionine + Demethylphylloquinone ⇌ S-Adenosyl-L-homocysteine + proton + phylloquinone in the cytosol. 2-heptaprenyl-1,4-naphthoquinone methyltransferase (EC 2.1.1.163) (EC 2.1.1.-), encoded by 411464.8.peg.2322 or 411464.8.peg.2322.